beta-Lactam resistance - Halorhodospira halochloris
KEGG pathway hhk01501
Organism: Halorhodospira halochloris (Prokaryotes > Bacteria > other Gammaproteobacteria > Halorhodospira)
The steps and any description are KEGG's general ones. This genome's genes are matched to them by orthology.
Class: Human Diseases > Drug resistance: antimicrobial

## Interactions and regulation (reference wiring, genes placed by orthology)
  beta-Lactam antibiotics inhibits HH1059_02030 [mrcA], pbpA, pbpB and the complex of HH1059_16920 [acrA] + tolC/HH1059_16940 [tolC]/HH1059_09620 [tolC].
  beta-Lactam antibiotics indirectly activates ampG.
  ampG indirectly activates nagZ.

## Genes
  ampG (HH1059_01680): AmpG permease [K08218]
  nagZ (HH1059_12620): beta N-acetyl-glucosaminidase [K01207; EC 3.2.1.52]
  HH1059_16920: membrane fusion protein of RND family multidrug efflux pump [K03585]
  tolC (HH1059_12450): type I secretion outer membrane protein [K12340]
  HH1059_16940: type I secretion outer membrane protein [K12340]
  HH1059_09620: type I secretion system [K12340]
  HH1059_02030: multimodular transpeptidase-transglycosylase [K05366; EC 2.4.99.28, 3.4.16.4]
  pbpA (HH1059_24220): Penicillin-binding protein 2 [K05515; EC 3.4.16.4]
  pbpB (HH1059_18290): cell division protein FtsI [K03587; EC 3.4.16.4]
